Organism: Caenorhabditis elegans

Inferred computationally, by protein orthology, from the curated human pathway; names of forms and residue numbers follow that pathway's proteins.

Steps in order:

Step 1. GTP-bound RAC1 and CDC42 bind IQGAPs
Active RAC1/CDC42 [plasma membrane] + IQGAP [cytosol] => RAC1,CDC42:GTP:IQGAPs [plasma membrane]
Where:
  Active RAC1/CDC42 = any of CDC42:GTP, RAC1:GTP
  CDC42:GTP = complex of CDC42 (cdc-42), GTP
  RAC1:GTP = complex of GTP, RAC1 (ced-10)
  IQGAP = any of IQGAP1 dimer, IQGAP2 dimer, IQGAP3 dimer
  IQGAP1 dimer = complex of 2 pes-7
  IQGAP2 dimer = complex of 2 pes-7
  IQGAP3 dimer = complex of 2 pes-7
  RAC1,CDC42:GTP:IQGAPs = complex of Active RAC1/CDC42, IQGAP
Evidence (PubMed): 8798539, 21730051, 11948177, 17244649, 9199170
Follows, from another pathway: Activation of RAC1 by the PXN:CRK complex
Leads to: step 2, step 3

Step 2. IQGAPs bind CALM1
RAC1,CDC42:GTP:IQGAPs + CALM1:4Ca2+ => RAC1:GTP,CDC42:GTP:IQGAPs:CALM1:4Ca2+
Location: plasma membrane
Where:
  CALM1:4Ca2+ = complex of 4 Ca2+, Homologues of CALM1
  Homologues of CALM1 = any of cal-4, cal-2, pat-10, CALM1 (T09B4.4), CALM1 (cal-1), CALM1 (tnc-2), CALM1 (B0563.7), cal-3
  RAC1:GTP,CDC42:GTP:IQGAPs:CALM1:4Ca2+ = complex of RAC1,CDC42:GTP:IQGAPs, CALM1:4Ca2+
Evidence (PubMed): 21299499, 21730051, 22944912, 9199170

Step 3. IQGAPs bind F-actin, which is inhibited by calmodulin
F-actin [cytosol] + RAC1,CDC42:GTP:IQGAPs [plasma membrane] => RAC1,CDC42:GTP:IQGAP:F-actin [plasma membrane]
Inhibited by: RAC1:GTP,CDC42:GTP:IQGAPs:CALM1:4Ca2+ [plasma membrane]
Where:
  RAC1,CDC42:GTP:IQGAP:F-actin = complex of F-actin, RAC1,CDC42:GTP:IQGAPs
Evidence (PubMed): 9368021, 21730051, 17244649, 8756646, 9199170

Participating genes (11): B0563.7, T09B4.4, cal-1, cal-2, cal-3, cal-4, cdc-42, ced-10, pat-10, pes-7, tnc-2

Pathway: RHO GTPases activate IQGAPs
Reactome R-CEL-5626467

Parent pathway: RHO GTPase Effectors

Evidence (PubMed): 8798539, 9368021, 22182509, 21730051, 11948177, 17244649, 8756646, 9199170